Organism: Arabidopsis thaliana
Source: MapMan bin assignment (PLAZA 5.0)

Genes assigned to this bin (1):
- EIF3E (eukaryotic translation initiation factor 3E)

MapMan bin: Protein biosynthesis > translation initiation > Pre-Initiation Complex (PIC) module > eIF3 mRNA-to-PIC binding complex > component eIF3e
Identifier: 17.4.1.3.5
Parent bin: Protein biosynthesis > translation initiation > Pre-Initiation Complex (PIC) module > eIF3 mRNA-to-PIC binding complex
